EMBL GEMs Salinicola socius SMB35: Murein Biosynthesis
Organism: Salinicola socius SMB35
11 reactions and 7 genes.
The model file names no subsystems; reactions are grouped by the subsystem or pathway that their identifiers have in BiGG, VMH, KEGG or MetaCyc, so a group may be only a fragment of its pathway.

1. Murein D,D-carboxypeptidase (murein5p3p) (periplasm) (MDDCP5pp), EC 3.4.16.4
   H2O + Two linked disacharide pentapeptide and tripeptide murein units (uncrosslinked, middle of chain) -> D-Alanine + Two linked disacharide tetrapeptide and tripeptide murein units (uncrosslinked, middle of chain)  (periplasm)
   Genes: WP_075569269.1 or WP_075570677.1

2. Murein polymerizing transglycosylase (MPTG)
   2 Undecaprenyl-diphospho-N-acetylmuramoyl-(N-acetylglucosamine)-L-ala-D-glu-meso-2,6-diaminopimeloyl-D-ala-D-ala [cytosol] -> 2 H+ [cytosol] + 2 Undecaprenyl diphosphate [cytosol] + Two linked disacharide pentapeptide murein units (uncrosslinked, middle of chain) [periplasm]
   Genes: WP_075568135.1 or (WP_075568135.1 and WP_083941780.1)

3. Murein crosslinking transpeptidase 1A:(A2pm->D-ala) (periplasm) (MCTP1App)
   Two linked disacharide pentapeptide murein units (uncrosslinked, middle of chain) -> D-Alanine + Two disacharide linked murein units, pentapeptide crosslinked tetrapeptide (A2pm->D-ala) (middle of chain)  (periplasm)
   Genes: WP_075568135.1 or WP_075570572.1 or WP_075570681.1

4. Murein D,D-carboxypeptidase (murein5px4p) (periplasm) (MDDCP1pp), EC 3.4.16.4
   H2O + Two disacharide linked murein units, pentapeptide crosslinked tetrapeptide (A2pm->D-ala) (middle of chain) -> D-Alanine + Two disacharide linked murein units, tetrapeptide corsslinked tetrapeptide (A2pm->D-ala) (middle of chain)  (periplasm)
   Genes: WP_075569269.1 or WP_075570677.1

5. Murein crosslinking transpeptidase 1B:(A2pm->A2pm) (periplasm) (MCTP1Bpp)
   Two linked disacharide pentapeptide murein units (uncrosslinked, middle of chain) -> D-Alanyl-D-alanine + Two disacharide linked murein units, pentapeptide corsslinked tripeptide (A2pm->A2pm) (middle of chain)  (periplasm)
   Genes: WP_075568135.1

6. Murein L,D-carboxypeptidase (murein5px3p) (periplasm) (MLDCP3App), EC 3.4.17.13
   H2O + Two disacharide linked murein units, pentapeptide corsslinked tripeptide (A2pm->A2pm) (middle of chain) -> D-Alanyl-D-alanine + Two disacharide linked murein units, tripeptide crosslinked tripeptide (A2pm->A2pm) (middle of chain)  (periplasm)

7. Murein D,D-carboxypeptidase (murein5p5p) (periplasm) (MDDCP3pp), EC 3.4.16.4
   H2O + Two linked disacharide pentapeptide murein units (uncrosslinked, middle of chain) -> D-Alanine + Two linked disacharide pentapeptide and tetrapeptide murein units (uncrosslinked, middle of chain)  (periplasm)
   Genes: WP_075569269.1 or WP_075570677.1

8. Murein D,D-carboxypeptidase (murein5p4p) (periplasm) (MDDCP4pp), EC 3.4.16.4
   H2O + Two linked disacharide pentapeptide and tetrapeptide murein units (uncrosslinked, middle of chain) -> D-Alanine + Two linked disacharide tetrapeptide murein units (uncrosslinked, middle of chain)  (periplasm)
   Genes: WP_075569269.1 or WP_075570677.1

9. Murein polymerizing transglycosylase 2 (three linked units) (MPTG2)
   Undecaprenyl-diphospho-N-acetylmuramoyl-(N-acetylglucosamine)-L-ala-D-glu-meso-2,6-diaminopimeloyl-D-ala-D-ala [cytosol] + Two linked disacharide pentapeptide murein units (uncrosslinked, middle of chain) [periplasm] -> H+ [cytosol] + Undecaprenyl diphosphate [cytosol] + Three linked disacharide pentapeptide murein units (uncrosslinked, middle of chain) [periplasm]
   Genes: WP_075568135.1 or WP_075571168.1 or (WP_075568135.1 and WP_083941780.1)

10. Murein crosslinking transpeptidase 1A:(A2pm->D-ala) (periplasm) (MCTP2App)
   Three linked disacharide pentapeptide murein units (uncrosslinked, middle of chain) -> 2 D-Alanine + Three disacharide linked murein units (pentapeptide crosslinked tetrapeptide (A2pm->D-ala) tetrapeptide corsslinked tetrapeptide (A2pm->D-ala)) (middle of chain)  (periplasm)
   Genes: WP_075568135.1 or WP_075570572.1 or WP_075570681.1

11. Murein D,D-carboxypeptidase (murein5px4px4p) (periplasm) (MDDCP2pp), EC 3.4.16.4
   H2O + Three disacharide linked murein units (pentapeptide crosslinked tetrapeptide (A2pm->D-ala) tetrapeptide corsslinked tetrapeptide (A2pm->D-ala)) (middle of chain) -> D-Alanine + Three disacharide linked murein units (tetrapeptide crosslinked tetrapeptide (A2pm->D-ala) & tetrapeptide corsslinked tetrapeptide (A2pm->D-ala)) (middle of chain)  (periplasm)
   Genes: WP_075569269.1 or WP_075570677.1

Genes: WP_075568135.1, WP_075570572.1, WP_075570681.1, WP_075569269.1, WP_075570677.1, WP_083941780.1, WP_075571168.1